(R)-pantothenate biosynthesis in Chlorobaculum limnaeum

Class: Cofactor biosynthesis. Proteins placed by automatic annotation (unreviewed entries).

Sub-pathway: (R)-pantoate from 3-methyl-2-oxobutanoate
Step 1 of 2: 3-methyl-2-oxobutanoate hydroxymethyltransferase (EC 2.1.2.11). Genes: panB (BIU88_04100, A0A1D8D1R9)
  (6R)-5,10-methylene-5,6,7,8-tetrahydrofolate + 3-methyl-2-oxobutanoate + H2O = 2-dehydropantoate + (6S)-5,6,7,8-tetrahydrofolate [RHEA:11824]

Sub-pathway: beta-alanine from L-aspartate
Step 1 of 1: aspartate 1-decarboxylase (EC 4.1.1.11). Genes: panD (BIU88_01120, A0A1D8CVJ0)
  L-aspartate + H(+) = beta-alanine + CO2 [RHEA:19497]

Sub-pathway: (R)-pantothenate from (R)-pantoate and beta-alanine
Step 1 of 1: pantoate--beta-alanine ligase (AMP-forming) (EC 6.3.2.1). Genes: panC (BIU88_02435, A0A1D8CY79)
  (R)-pantoate + beta-alanine + ATP = (R)-pantothenate + AMP + diphosphate + H(+) [RHEA:10912]
